Lysine biosynthesis - Zobellella sp. DQSA1
KEGG pathway zob00300
Organism: Zobellella sp. DQSA1 (Prokaryotes > Bacteria > other Gammaproteobacteria > Zobellella)
Derived from the reference map by orthology, which does not show that the pathway is active here.
Only part of this genome's gene assignments is listed here.
Class: Metabolism > Amino acid metabolism

Lysine biosynthesis, succinyl-DAP pathway, aspartate => lysine (module M00016, complete in this genome)
1. L-Aspartate => 4-Phospho-L-aspartate. ATP + L-Aspartate <=> ADP + 4-Phospho-L-aspartate (R00480, EC 2.7.2.4). Catalysed by bifunctional aspartokinase / homoserine dehydrogenase 1: thrA (ACEVBK_13535).
2. 4-Phospho-L-aspartate => L-Aspartate 4-semialdehyde. L-Aspartate 4-semialdehyde + Orthophosphate + NADP+ <=> 4-Phospho-L-aspartate + NADPH + H+ (R02291, EC 1.2.1.11). Catalysed by aspartate-semialdehyde dehydrogenase: asd (ACEVBK_05370).
3. L-Aspartate 4-semialdehyde => (2S,4S)-4-Hydroxy-2,3,4,5-tetrahydrodipicolinate. Reaction R10147.
4. (2S,4S)-4-Hydroxy-2,3,4,5-tetrahydrodipicolinate => 2,3,4,5-Tetrahydrodipicolinate. 2,3,4,5-Tetrahydrodipicolinate + NAD+ + H2O <=> (2S,4S)-4-Hydroxy-2,3,4,5-tetrahydrodipicolinate + NADH + H+ (R04198, EC 1.17.1.8). Catalysed by 4-hydroxy-tetrahydrodipicolinate reductase: dapB (ACEVBK_06520). Alternatively: 2,3,4,5-Tetrahydrodipicolinate + NADP+ + H2O <=> (2S,4S)-4-Hydroxy-2,3,4,5-tetrahydrodipicolinate + NADPH + H+ (R04199, EC 1.17.1.8). Catalysed by 4-hydroxy-tetrahydrodipicolinate reductase: dapB.
5. 2,3,4,5-Tetrahydrodipicolinate => N-Succinyl-2-L-amino-6-oxoheptanedioate. Succinyl-CoA + 2,3,4,5-Tetrahydrodipicolinate + H2O <=> CoA + N-Succinyl-2-L-amino-6-oxoheptanedioate (R04365, EC 2.3.1.117). Catalysed by 2,3,4,5-tetrahydropyridine-2,6-dicarboxylate N-succinyltransferase: dapD (ACEVBK_06095).
6. N-Succinyl-2-L-amino-6-oxoheptanedioate <=> N-Succinyl-LL-2,6-diaminoheptanedioate. Reaction R04475.
7. N-Succinyl-LL-2,6-diaminoheptanedioate => LL-2,6-Diaminoheptanedioate. N-Succinyl-LL-2,6-diaminoheptanedioate + H2O <=> Succinate + LL-2,6-Diaminoheptanedioate (R02734, EC 3.5.1.18). Catalysed by succinyl-diaminopimelate desuccinylase: dapE (ACEVBK_06635).
8. LL-2,6-Diaminoheptanedioate <=> meso-2,6-Diaminoheptanedioate (R02735, EC 5.1.1.7). Catalysed by diaminopimelate epimerase: dapF (ACEVBK_19310).
9. meso-2,6-Diaminoheptanedioate => L-Lysine. meso-2,6-Diaminoheptanedioate <=> L-Lysine + CO2 (R00451, EC 4.1.1.20). Catalysed by diaminopimelate decarboxylase: lysA (ACEVBK_19315).

Further reactions
- meso-2,6-Diaminoheptanedioate => UDP-N-acetylmuramoyl-L-alanyl-gamma-D-glutamyl-meso-2,6-diaminopimelate. ATP + UDP-N-acetylmuramoyl-L-alanyl-D-glutamate + meso-2,6-Diaminoheptanedioate <=> ADP + Orthophosphate + UDP-N-acetylmuramoyl-L-alanyl-gamma-D-glutamyl-meso-2,6-diaminopimelate (R02788, EC 6.3.2.13). Catalysed by UDP-N-acetylmuramoyl-L-alanyl-D-glutamate--2,6-diaminopimelate ligase: murE (ACEVBK_03105).
- UDP-N-acetylmuramoyl-L-alanyl-gamma-D-glutamyl-meso-2,6-diaminopimelate => UDP-N-acetylmuramoyl-L-alanyl-D-glutamyl-6-carboxy-L-lysyl-D-alanyl-D-alanine. ATP + UDP-N-acetylmuramoyl-L-alanyl-gamma-D-glutamyl-meso-2,6-diaminopimelate + D-Alanyl-D-alanine <=> ADP + Orthophosphate + UDP-N-acetylmuramoyl-L-alanyl-D-glutamyl-6-carboxy-L-lysyl-D-alanyl-D-alanine (R04617, EC 6.3.2.10). Catalysed by UDP-N-acetylmuramoyl-tripeptide--D-alanyl-D-alanine ligase: murF (ACEVBK_03110).
- L-Homoserine <=> L-Aspartate 4-semialdehyde. L-Homoserine + NAD+ <=> L-Aspartate 4-semialdehyde + NADH + H+ (R01773, EC 1.1.1.3). Catalysed by bifunctional aspartokinase / homoserine dehydrogenase 1: thrA.
- L-Homoserine <=> L-Aspartate 4-semialdehyde. L-Homoserine + NADP+ <=> L-Aspartate 4-semialdehyde + NADPH + H+ (R01775, EC 1.1.1.3). Catalysed by bifunctional aspartokinase / homoserine dehydrogenase 1: thrA.

Modules complete in this genome
- Lysine biosynthesis, succinyl-DAP pathway, aspartate => lysine (M00016)
